Pathway: Adipocytokine signaling pathway - Onychostruthus taczanowskii (white-rumped snowfinch)
KEGG pathway otc04920
Organism: Onychostruthus taczanowskii (white-rumped snowfinch) (Eukaryotes > Animals > Birds > Passeriformes)
The steps and any description are KEGG's general ones. This genome's genes are matched to them by orthology.
Class: Organismal Systems > Endocrine system

## Interactions and regulation (reference wiring, genes placed by orthology)
- Key: -> activation, -| inhibition, => induced expression, =| repressed expression, --- binding, -+- dissociation, ..> indirect effect, -/- lost interaction, ... state change.
- 121340076 [TNF] -> TNFRSF1A; TNFRSF1B
- TNFRSF1A -> TRADD
- TRADD -> TRAF2
- TRAF2 -> MTOR; MAPK9/MAPK10/MAPK8; CHUK/IKBKB/IKBKG (indirect effect)
- MTOR -| IRS1/IRS4/IRS2
- CHUK/IKBKB/IKBKG phosphorylates NFKBIB/NFKBIA/NFKBIE
- CHUK/IKBKB/IKBKG -| IRS1/IRS4/IRS2 (phosphorylation)
- MAPK9/MAPK10/MAPK8 -| IRS1/IRS4/IRS2 (phosphorylation)
- TNFRSF1B -> TRAF2
- NFKB1/RELA -+- NFKBIB/NFKBIA/NFKBIE
- NFKB1/RELA => SOCS3
- SOCS3 -| IRS1/IRS4/IRS2; LEPR; JAK2
- LEPR -> JAK2
- LEPR -> PPARA; STK11 (indirect effect)
- JAK2 -> STAT3; PTPN11 (phosphorylation)
- STAT3 => SOCS3; POMC; CPT1A/CPT1B/121341323 [CPT1A]
- STAT3 =| PPARGC1A; NPY
- CPT1A/CPT1B/121341323 [CPT1A] is linked to ACSL1 group (ACSL1, ACSL4, ACSL6, ACSL3, ACSL5, ACSBG2, ACSBG1) via Acyl-CoA
- ACSL1 group is linked to Fatty acid (relation type not given)
- PPARA => CPT1A/CPT1B/121341323 [CPT1A]
- PPARA is linked to Long-chain fatty acid (relation type not given)
- STK11 -> PRKAA1 group (PRKAA1, PRKAA2, PRKAB2, PRKAB1, PRKAG1, PRKAG3, PRKAG2) (phosphorylation)
- PRKAA1 group -> SLC2A1 (indirect effect)
- PRKAA1 group -| PCK1; G6PC2/G6PC3/G6PC1 (indirect effect)
- PRKAA1 group -| ACACB (phosphorylation)
- ACACB is linked to CPT1A/CPT1B/121341323 [CPT1A] via Malonyl-CoA
- PRKCQ -> CHUK/IKBKB/IKBKG; MAPK9/MAPK10/MAPK8
- PRKCQ is linked to Diacylglycerol (relation type not given)
- AKT1/AKT3 is linked to N-Acylsphingosine (relation type not given)
- CD36 is linked to Fatty acid (relation type not given)
- LEP -> LEPR
- ADIPOQ -> ADIPOR2/ADIPOR1
- ADIPOR2/ADIPOR1 -> PPARA (indirect effect)
- ADIPOR2/ADIPOR1 --- APPL1
- Calcium cation -> CAMKK2
- CAMKK2 -> PRKAA1 group (phosphorylation)
- RXRA/RXRG is linked to 9-cis-Retinoic acid (relation type not given)

## Genes
- G6PC2 (121335434): glucose-6-phosphatase 2 [K01084; EC 3.1.3.9]
- G6PC3 (121347527): glucose-6-phosphatase 3 isoform X1 [K01084; EC 3.1.3.9]
- G6PC1 (121347613): glucose-6-phosphatase catalytic subunit 1 isoform X1 [K01084; EC 3.1.3.9]
- PCK1 (121343042): phosphoenolpyruvate carboxykinase, cytosolic [GTP] [K01596; EC 4.1.1.32]
- ACSL1 (121331447): long-chain-fatty-acid--CoA ligase 1 [K01897; EC 6.2.1.3]
- ACSL4 (121331778): long-chain-fatty-acid--CoA ligase 4 isoform X1 [K01897; EC 6.2.1.3]
- ACSL6 (121332455): long-chain-fatty-acid--CoA ligase 6 [K01897; EC 6.2.1.3]
- ACSL3 (121341169): long-chain-fatty-acid--CoA ligase 3 isoform X1 [K01897; EC 6.2.1.3]
- ACSL5 (121341748): long-chain-fatty-acid--CoA ligase 5 [K01897; EC 6.2.1.3]
- ACACB (121338832): acetyl-CoA carboxylase 2 [K01946; EC 6.4.1.2, 6.3.4.14, 2.1.3.15]
- NFKB1 (121346585): nuclear factor NF-kappa-B p105 subunit isoform X1 [K02580]
- NFKBIB (121339781): NF-kappa-B inhibitor beta [K02581]
- 121340076: tumor necrosis factor superfamily, member 2 [K03156]
- TNFRSF1A (121339307): tumor necrosis factor receptor superfamily member 1A [K03158]
- TRADD (121333951): tumor necrosis factor receptor type 1-associated DEATH domain protein [K03171]
- TRAF2 (121336904): TNF receptor-associated factor 2 isoform X1 [K03173; EC 2.3.2.27]
- MAPK9 (121332208): mitogen-activated protein kinase 9 isoform X1 [K04440; EC 2.7.11.24]
- MAPK10 (121339886): mitogen-activated protein kinase 10 isoform X1 [K04440; EC 2.7.11.24]
- MAPK8 (121341643): mitogen-activated protein kinase 8 isoform X1 [K04440; EC 2.7.11.24]
- JAK2 (121332011): tyrosine-protein kinase JAK2 isoform X1 [K04447; EC 2.7.10.2]
- AKT1 (121332631): RAC-alpha serine/threonine-protein kinase isoform X1 [K04456; EC 2.7.11.1]
- AKT3 (121335752): RAC-gamma serine/threonine-protein kinase [K04456; EC 2.7.11.1]
- CHUK (121336198): LOW QUALITY PROTEIN: inhibitor of nuclear factor kappa-B kinase subunit alpha [K04467; EC 2.7.11.10]
- STAT3 (121347603): signal transducer and activator of transcription 3 isoform X1 [K04692]
- SOCS3 (121338493): suppressor of cytokine signaling 3 [K04696]
- NFKBIA (121334017): NF-kappa-B inhibitor alpha [K04734]
- RELA (121340600): transcription factor p65 [K04735]
- LEPR (121345057): leptin receptor [K05062]
- TNFRSF1B (121344102): tumor necrosis factor receptor superfamily member 1B [K05141]
- POMC (121341322): proopiomelanocortin [K05228]
- NPY (121339600): neuropeptide Y [K05232]
- LEP (121337838): leptin [K05424]
- NFKBIE (121335902): NF-kappa-B inhibitor epsilon [K05872]
- CD36 (121336291): platelet glycoprotein 4 [K06259]
- IRS4 (121331759): insulin receptor substrate 4 [K07187]
- IRS2 (121343099): insulin receptor substrate 2 isoform X1 [K07187]
- PRKAA1 (121334108): 5'-AMP-activated protein kinase catalytic subunit alpha-1 [K07198; EC 2.7.11.31]
- PRKAA2 (121344962): 5'-AMP-activated protein kinase catalytic subunit alpha-2 isoform X1 [K07198; EC 2.7.11.31]
- PRKAB2 (121344310): 5'-AMP-activated protein kinase subunit beta-2 isoform X1 [K07199]
- PRKAB1 (121344496): 5'-AMP-activated protein kinase subunit beta-1 [K07199]
- PRKAG1 (121334283): 5'-AMP-activated protein kinase subunit gamma-1 isoform X1 [K07200]
- PRKAG3 (121335754): 5'-AMP-activated protein kinase subunit gamma-3 isoform X1 [K07200]
- PRKAG2 (121337953): 5'-AMP-activated protein kinase subunit gamma-2 isoform X1 [K07200]
- PPARGC1A (121334932): peroxisome proliferator-activated receptor gamma coactivator 1-alpha isoform X1 [K07202]
- MTOR (121343885): serine/threonine-protein kinase mTOR isoform X1 [K07203; EC 2.7.11.1]
- IKBKB (121346776): inhibitor of nuclear factor kappa-B kinase subunit beta [K07209; EC 2.7.11.10]
- IKBKG (121337229): NF-kappa-B essential modulator [K07210]
- PTPN11 (121338859): tyrosine-protein phosphatase non-receptor type 11 [K07293; EC 3.1.3.48]
- PPARA (121332951): peroxisome proliferator-activated receptor alpha isoform X1 [K07294]
- ADIPOQ (121342161): adiponectin [K07296]
- ADIPOR2 (121332775): adiponectin receptor [K07297]
- ADIPOR1 (121345586): adiponectin receptor [K07297]
- STK11 (121342002): serine/threonine-protein kinase STK11 [K07298; EC 2.7.11.1]
- SLC2A1 (121343910): MFS transporter, SP family, solute carrier family 2 (facilitated glucose transporter), member 1 [K07299]
- CAMKK2 (121338948): calcium/calmodulin-dependent protein kinase kinase 2 [K07359; EC 2.7.11.17]
- RXRA (121336854): retinoic acid receptor RXR-alpha isoform X1 [K08524]
- RXRG (121344271): retinoic acid receptor RXR-gamma isoform X1 [K08526]
- APPL1 (121347208): DCC-interacting protein 13 alpha [K08733]
- 121341323: carnitine O-palmitoyltransferase 1, brain isoform-like [K08765; EC 2.3.1.21]
- CPT1A (121344837): carnitine O-palmitoyltransferase 1, liver isoform isoform X1 [K08765; EC 2.3.1.21]
- ACSBG2 (121342364): long-chain-fatty-acid--CoA ligase ACSBG2 isoform X1 [K15013; EC 6.2.1.3]
- ACSBG1 (121348328): long-chain-fatty-acid--CoA ligase ACSBG1 isoform X1 [K15013; EC 6.2.1.3]
- IRS1 (121341146): insulin receptor substrate 1 [K16172]
- PRKCQ (121340545): protein kinase C theta type [K18052; EC 2.7.11.13]
- CPT1B (121339663): carnitine O-palmitoyltransferase 1, muscle isoform isoform X1 [K19523; EC 2.3.1.21]
